EMBL GEMs Rhizobium gallicum bv gallicum R602: Polyprenyl Metabolism
Organism: Rhizobium gallicum bv gallicum R602
3 reactions and 2 genes.
The model file names no subsystems; reactions are grouped by the subsystem or pathway that their identifiers have in BiGG, VMH, KEGG or MetaCyc, so a group may be only a fragment of its pathway.

1. Decaprenyl synthase (DPPS), EC 2.5.1.91
   Farnesyl diphosphate + 7 Isopentenyl diphosphate => 7 Diphosphate + All trans Decaprenyl diphosphate  (cytosol)
   Genes: WP_039844800.1

2. Undecaprenyl-diphosphate synthase (UDPDPS)
   Isopentenyl diphosphate + All trans Decaprenyl diphosphate => Diphosphate + Undecaprenyl diphosphate  (cytosol)
   Genes: WP_039844800.1

3. 2C-methyl-D-erythritol 2,4 cyclodiphosphate dehydratase (MECDPDH)
   2-C-methyl-D-erythritol 2,4-cyclodiphosphate + H+ => 1-hydroxy-2-methyl-2-(E)-butenyl 4-diphosphate + H2O  (cytosol)
   Genes: WP_039846465.1